A KEGG organism pathway
Organism: Pragia fontium (Prokaryotes > Bacteria > Enterobacteria > Pragia)
Projected from a reference pathway through KEGG orthologs, so not all of it need apply to this organism.

Genes
* QQ39_05535: DNA mismatch repair protein MutS [K03555]
* QQ39_02120: DNA mismatch repair protein [K03572]
* QQ39_14280: DNA mismatch repair protein MutH [K03573]
* uvrD (QQ39_17590): DNA-dependent helicase II [K03657; EC 5.6.2.4]
* sbcB (QQ39_10890): exonuclease I [K01141; EC 3.1.11.1]
* xseA (QQ39_13560): exodeoxyribonuclease VII large subunit [K03601; EC 3.1.11.6]
* QQ39_12335: exodeoxyribonuclease VII small subunit [K03602; EC 3.1.11.6]
* QQ39_06470: exodeoxyribonuclease X [K10857; EC 3.1.11.-]
* QQ39_14515: ssDNA exonuclease RecJ [K07462; EC 3.1.-.-]
* QQ39_06460: single-stranded DNA-binding protein [K03111]
* QQ39_15645: single-stranded DNA-binding protein [K03111]
* dnaE (QQ39_13960): DNA polymerase III subunit alpha [K02337; EC 2.7.7.7]
* QQ39_00440: DNA polymerase III subunit beta [K02338; EC 2.7.7.7]
* QQ39_06110: DNA polymerase III subunits gamma and tau [K02343; EC 2.7.7.7]
* holA (QQ39_07020): DNA polymerase III subunit delta [K02340; EC 2.7.7.7]
* QQ39_09060: DNA polymerase III subunit delta' [K02341; EC 2.7.7.7]
* QQ39_12730: DNA polymerase III subunit epsilon [K02342; EC 2.7.7.7]
* QQ39_01155: hypothetical protein [K02342; EC 2.7.7.7]
* QQ39_07970: hypothetical protein [K02345; EC 2.7.7.7]
* QQ39_06375: DNA polymerase III subunit theta [K02345; EC 2.7.7.7]
* QQ39_03585: DNA polymerase III subunit chi [K02339; EC 2.7.7.7]
* QQ39_03635: hypothetical protein [K02344; EC 2.7.7.7]
* ligA (QQ39_12995): NAD-dependent DNA ligase LigA [K01972; EC 6.5.1.2]
* QQ39_00840: hypothetical protein [K01972; EC 6.5.1.2]
* QQ39_01420: DNA adenine methylase [K06223; EC 2.1.1.72]

This pathway is Mismatch repair - Pragia fontium.
KEGG pathway pfq03430
Class: Genetic Information Processing > Replication and repair
